A KEGG organism pathway
Organism: Legionella israelensis (Prokaryotes > Bacteria > other Gammaproteobacteria > Legionella)
Projected from a reference pathway through KEGG orthologs, so not all of it need apply to this organism.

Reaction sequence 1 (genes listed for only part of it)
(1) Acetyl-CoA + Oxaloacetate <=> Citrate. Citrate + CoA <=> Acetyl-CoA + H2O + Oxaloacetate (R00351, EC 2.3.3.1, 2.3.3.5). Catalysed by citrate synthase: gltA (E4T55_00715); 2-methylcitrate synthase: prpC (E4T55_01420).
(2) Citrate <=> cis-Aconitate. Citrate <=> cis-Aconitate + H2O (R01325, EC 4.2.1.3). Catalysed by aconitate hydratase: acnA (E4T55_11900), E4T55_12730, acnA (E4T55_14680).
(3) cis-Aconitate <=> Isocitrate. Isocitrate <=> cis-Aconitate + H2O (R01900, EC 4.2.1.3). Catalysed by aconitate hydratase: acnA, E4T55_12730.
(4) Isocitrate => Glyoxylate. Reaction R00479. No gene is listed for this step.
(5) Acetyl-CoA + Glyoxylate => (S)-Malate. Reaction R00472 or R00473 then R10612. No gene is listed for this step.
(6) (S)-Malate <=> Oxaloacetate. (S)-Malate + NAD+ <=> Oxaloacetate + NADH + H+ (R00342, EC 1.1.1.37). Catalysed by malate dehydrogenase: E4T55_12215.

Further reactions
- Acetyl-CoA => Acetoacetyl-CoA. 2 Acetyl-CoA <=> CoA + Acetoacetyl-CoA (R00238, EC 2.3.1.9). Catalysed by acetyl-CoA C-acetyltransferase: E4T55_01680, E4T55_02555, E4T55_04410.
- Acetoacetyl-CoA => (R)-3-Hydroxybutanoyl-CoA. (R)-3-Hydroxybutanoyl-CoA + NADP+ <=> Acetoacetyl-CoA + NADPH + H+ (R01977, EC 1.1.1.36). Catalysed by acetoacetyl-CoA reductase: phbB (E4T55_12380), phbB (E4T55_12385).
- 2-Phosphoglycolate => Glycolate. 2-Phosphoglycolate + H2O <=> Glycolate + Orthophosphate (R01334, EC 3.1.3.18). Catalysed by phosphoglycolate phosphatase: E4T55_10245.
- Hydrogen peroxide => Oxygen. 2 Hydrogen peroxide <=> Oxygen + 2 H2O (R00009, EC 1.11.1.6). Catalysed by catalase: E4T55_03555.
- Glycine => L-Serine. 5,10-Methylenetetrahydrofolate + Glycine + H2O <=> Tetrahydrofolate + L-Serine (R00945, EC 2.1.2.1). Catalysed by glycine hydroxymethyltransferase: E4T55_03995.
- Glycine => Ammonia. Glycine + Tetrahydrofolate + NAD+ <=> 5,10-Methylenetetrahydrofolate + Ammonia + CO2 + NADH + H+ (R01221, EC 1.4.1.27). Catalysed by glycine cleavage system P protein (glycine dehydrogenase) subunit 1: E4T55_08320; glycine cleavage system P protein (glycine dehydrogenase) subunit 2: E4T55_08330; dihydrolipoyl dehydrogenase: lpdA (E4T55_00775), E4T55_14500; glycine cleavage system T protein (aminomethyltransferase): gcvT (E4T55_08310); glycine cleavage system H protein: gcvH (E4T55_08315).
- L-Glutamate => L-Glutamine. ATP + L-Glutamate + Ammonia <=> ADP + Orthophosphate + L-Glutamine (R00253, EC 6.3.1.2). Catalysed by glutamine synthetase: glnA (E4T55_00065).
- Acetate => Acetyl-CoA. ATP + Acetate + CoA <=> AMP + Diphosphate + Acetyl-CoA (R00235, EC 6.2.1.1). Catalysed by acetyl-CoA synthetase: acs (E4T55_08270).
- 4-Hydroxy-2-oxoglutarate <=> Pyruvate + Glyoxylate (R00470, EC 4.1.3.42). Catalysed by 2-dehydro-3-deoxyphosphogluconate aldolase / (4S)-4-hydroxy-2-oxoglutarate aldolase: E4T55_01130, E4T55_14295.

Compounds on the reference map, across all species
Oxygen; CO2; Ammonia; Pyruvate; Acetyl-CoA; L-Glutamate; 2-Oxoglutarate; Hydrogen peroxide; Acetate; Oxaloacetate; Glycine; Succinate; Glyoxylate; Formate; L-Glutamine; L-Serine; Succinyl-CoA; Propanoyl-CoA; Glycerone phosphate; Butanoyl-CoA; (S)-Malate; Citrate; Glycolate; Hydroxypyruvate; 3-Phospho-D-glycerate; Oxalate; D-Glycerate; Glycolaldehyde; Isocitrate; Oxalyl-CoA; Acetoacetyl-CoA; cis-Aconitate; meso-Tartaric acid; 2-Phospho-D-glycerate; (S)-Methylmalonyl-CoA; Formyl-CoA; Crotonoyl-CoA; Pentanoyl-CoA; (R,R)-Tartaric acid; Dihydroxyfumarate; 2-Phosphoglycolate; 4-Hydroxy-2-oxoglutarate; 2-Hydroxy-3-oxopropanoate; D-Ribulose 1,5-bisphosphate; (R)-Methylmalonyl-CoA; Ethylene glycol; Mesaconate; 3-Ethylmalate; 3-Oxalomalate; 3-Propylmalate; Formyl phosphate; 2-Hydroxy-3-oxoadipate; 2-Hydroxy-3-oxosuccinate; trans-2,3-Epoxysuccinate; (R)-3-Hydroxybutanoyl-CoA; L-threo-3-Methylaspartate; L-Malyl-CoA; L-erythro-3-Methylmalyl-CoA; 2-Methylfumaryl-CoA; N-Formylderivatives; (2S)-Ethylmalonyl-CoA; (2S)-Methylsuccinyl-CoA; (2R)-Ethylmalonyl-CoA; D-Ribulose 1-phosphate

The pathway described above: Glyoxylate and dicarboxylate metabolism - Legionella israelensis
KEGG pathway lib00630
Class: Metabolism > Carbohydrate metabolism

Modules complete in this genome
- Glycine cleavage system (M00621)

Related pathways
- Glycolysis / Gluconeogenesis; Citrate cycle (TCA cycle); Pentose phosphate pathway; Fatty acid degradation; Purine metabolism; Alanine, aspartate and glutamate metabolism; Glycine, serine and threonine metabolism; Pyruvate metabolism; Carbon fixation by Calvin cycle; Vitamin B6 metabolism; Nitrogen metabolism
